Carbohydrate-active enzymes of one genome, by CAZy family (locus or protein name [GenBank protein]).
Glycoside Hydrolases (GH) in 238 proteins; GlycosylTransferases (GT) in 75 proteins; Polysaccharide Lyases (PL) in 7 proteins; Carbohydrate Esterases (CE) in 8 proteins; Carbohydrate-Binding Modules (CBM) in 36 proteins

GH2
  NXY11_05105 (fragment) [UVQ47623.1]
  NXY11_01390 [UVQ46931.1]
  NXY11_02415 [UVQ47126.1]
  NXY11_02705 [UVQ49328.1]
  NXY11_14430 [UVQ44403.1]
  NXY11_20830 [UVQ45582.1]
  NXY11_05110 (fragment) [UVQ47624.1]
  NXY11_10910 [UVQ49374.1]
  NXY11_20740 [UVQ45564.1]
  NXY11_14960 [UVQ44499.1]
  NXY11_25960 [UVQ46529.1]
  NXY11_20715 [UVQ45559.1]
  NXY11_14955 [UVQ49393.1]
  NXY11_22720 [UVQ45938.1]
  NXY11_13865 [UVQ49246.1]
  NXY11_09970 [UVQ48521.1]
  NXY11_05305 [UVQ47662.1]
  NXY11_13635 [UVQ49202.1]
  NXY11_05375 [UVQ47675.1]
  NXY11_17585 (fragment) [UVQ44981.1]
  NXY11_05095 [UVQ47621.1]
  NXY11_22500 [UVQ45896.1]
  NXY11_16250 [UVQ44742.1]
  NXY11_14650 [UVQ44442.1]
  NXY11_19425 [UVQ45327.1]
  NXY11_17020 [UVQ44883.1]
  NXY11_12000 [UVQ48901.1]
  NXY11_12190 [UVQ48938.1]
  NXY11_20705 [UVQ45557.1]
  NXY11_04605 [UVQ47529.1]
  NXY11_05210 [UVQ47643.1]
  NXY11_17570 [UVQ44978.1]
GH2+CBM32
  NXY11_23450 [UVQ46075.1]
GH3
  NXY11_19845 [UVQ45398.1]
  NXY11_05155 [UVQ47633.1]
  NXY11_22725 [UVQ45939.1]
  NXY11_21880 [UVQ45781.1]
  NXY11_16245 [UVQ44741.1]
  NXY11_16105 [UVQ44713.1]
  NXY11_21170 [UVQ45643.1]
GH5+CBM4
  NXY11_19875 [UVQ45404.1]
GH13
  NXY11_02330 [UVQ47109.1]
  NXY11_16005 [UVQ44695.1]
  NXY11_04100 [UVQ47439.1]
GH16
  NXY11_17525 [UVQ49403.1]
GH20
  NXY11_10905 [UVQ49373.1]
  NXY11_19065 [UVQ45256.1]
  NXY11_17575 [UVQ44979.1]
  NXY11_25420 [UVQ46431.1]
  NXY11_20675 [UVQ45552.1]
  NXY11_07925 [UVQ48142.1]
  NXY11_24895 [UVQ46339.1]
  NXY11_21010 [UVQ45615.1]
  NXY11_07915 [UVQ48140.1]
  NXY11_20575 [UVQ45534.1]
  NXY11_06750 [UVQ47922.1]
  NXY11_08690 [UVQ48283.1]
  NXY11_24810 [UVQ46323.1]
  NXY11_09215 [UVQ48383.1]
  NXY11_19395 [UVQ45321.1]
  NXY11_25035 [UVQ46362.1]
GH23
  NXY11_08650 [UVQ48276.1]
GH23+CBM50
  NXY11_10885 [UVQ48693.1]
GH23+CBM50+CBM50
  NXY11_24425 [UVQ46254.1]
GH24
  NXY11_01900 [UVQ47031.1]
GH27
  NXY11_05180 [UVQ47638.1]
GH29
  NXY11_07580 [UVQ48076.1]
  NXY11_19685 [UVQ45368.1]
  NXY11_19505 [UVQ45342.1]
  NXY11_17630 [UVQ44990.1]
  NXY11_05150 [UVQ47632.1]
  NXY11_18395 [UVQ45131.1]
  NXY11_20350 [UVQ45494.1]
  NXY11_24775 [UVQ46316.1]
  NXY11_01095 [UVQ46875.1]
  NXY11_07585 [UVQ48077.1]
  NXY11_21515 [UVQ45711.1]
  NXY11_23040 [UVQ45998.1]
  NXY11_17350 [UVQ44940.1]
GH30
  NXY11_20325 [UVQ45489.1]
  NXY11_15935 [UVQ44681.1]
  NXY11_18300 [UVQ45115.1]
GH31
  NXY11_19870 [UVQ45403.1]
  NXY11_23045 [UVQ45999.1]
  NXY11_22710 [UVQ45937.1]
  NXY11_05100 [UVQ47622.1]
GH31+CBM32
  NXY11_08455 [UVQ48238.1]
GH32
  NXY11_23840 [UVQ46146.1]
GH33
  NXY11_08230 [UVQ49356.1]
  NXY11_08215 [UVQ48197.1]
GH35
  NXY11_20815 (fragment) [UVQ45579.1]
GH36
  NXY11_05405 [UVQ47680.1]
  NXY11_22320 [UVQ45862.1]
  NXY11_22315 [UVQ45861.1]
  NXY11_22335 [UVQ45865.1]
  NXY11_08735 [UVQ48292.1]
  NXY11_20700 [UVQ45556.1]
GH36+GH173
  NXY11_05410 [UVQ47681.1]
GH38+CBMnc
  NXY11_17235 (fragment) [UVQ49401.1]
GH43
  NXY11_14645 [UVQ44441.1]
  NXY11_10390 [UVQ48600.1]
  NXY11_20250 [UVQ45475.1]
  NXY11_14680 [UVQ44448.1]
  NXY11_16255 [UVQ44743.1]
GH43+CBM91
  NXY11_13010 [UVQ49089.1]
GH51
  NXY11_09225 (fragment) [UVQ48385.1]
  NXY11_12485 [UVQ48993.1]
  NXY11_11405 [UVQ48786.1]
GH57
  NXY11_00230 [UVQ46723.1]
GH73
  NXY11_14755 [UVQ44461.1]
  NXY11_07745 [UVQ48107.1]
  NXY11_06885 [UVQ47948.1]
  NXY11_10495 [UVQ48620.1]
  NXY11_16880 [UVQ44861.1]
  NXY11_13105 [UVQ49105.1]
  NXY11_24160 [UVQ46204.1]
  NXY11_22795 [UVQ45952.1]
  NXY11_11905 [UVQ48884.1]
  NXY11_21825 [UVQ45770.1]
GH73+CBM50
  NXY11_00685 [UVQ46804.1]
GH74
  NXY11_22675 (fragment) [UVQ45930.1]
  NXY11_22670 (fragment) [UVQ45929.1]
GH76
  NXY11_20935 [UVQ45602.1]
  NXY11_19190 [UVQ45281.1]
GH78
  NXY11_15330 [UVQ44567.1]
  NXY11_21365 [UVQ45681.1]
  NXY11_14595 [UVQ44432.1]
  NXY11_05370 [UVQ47674.1]
  NXY11_18935 [UVQ45234.1]
  NXY11_21925 [UVQ45790.1]
  NXY11_09375 [UVQ48412.1]
  NXY11_00310 [UVQ46736.1]
GH84
  NXY11_08305 (fragment) [UVQ49358.1]
GH88
  NXY11_25565 [UVQ46453.1]
  NXY11_17000 [UVQ44880.1]
  NXY11_19725 [UVQ45376.1]
  NXY11_12195 [UVQ48939.1]
GH89
  NXY11_25635 [UVQ46467.1]
  NXY11_16060 [UVQ44704.1]
  NXY11_23050 [UVQ46000.1]
  NXY11_05265 [UVQ47654.1]
GH92
  NXY11_19615 [UVQ45364.1]
  NXY11_10645 [UVQ48647.1]
  NXY11_21850 [UVQ45775.1]
  NXY11_02825 [UVQ47198.1]
  NXY11_16310 (fragment) [UVQ44754.1]
  NXY11_10635 [UVQ48645.1]
  NXY11_06755 [UVQ47923.1]
  NXY11_16305 (fragment) [UVQ44753.1]
  NXY11_02815 [UVQ47197.1]
  NXY11_10680 [UVQ48654.1]
  NXY11_20930 [UVQ45601.1]
  NXY11_12240 [UVQ48948.1]
  NXY11_04930 [UVQ47589.1]
  NXY11_10640 [UVQ48646.1]
GH95
  NXY11_25535 [UVQ49449.1]
  NXY11_05145 [UVQ47631.1]
  NXY11_09485 [UVQ48431.1]
  NXY11_16275 [UVQ44747.1]
  NXY11_05120 [UVQ47626.1]
  NXY11_18390 [UVQ45130.1]
GH97
  NXY11_16185 [UVQ44729.1]
  NXY11_22505 [UVQ45897.1]
  NXY11_02335 [UVQ47110.1]
  NXY11_21845 [UVQ45774.1]
  NXY11_04600 [UVQ47528.1]
  NXY11_16125 [UVQ44717.1]
  NXY11_01220 [UVQ46899.1]
GH101
  NXY11_05115 [UVQ47625.1]
GH105
  NXY11_02695 [UVQ47175.1]
  NXY11_21905 [UVQ45786.1]
GH106
  NXY11_21290 (fragment) [UVQ45667.1]
  NXY11_21555 [UVQ45719.1]
  NXY11_20335 (fragment) [UVQ45491.1]
  NXY11_15475 (fragment) [UVQ44596.1]
  NXY11_25955 [UVQ46528.1]
  NXY11_21965 [UVQ45798.1]
  NXY11_15320 [UVQ44565.1]
  NXY11_21560 [UVQ45720.1]
  NXY11_21940 [UVQ45793.1]
  NXY11_03835 [UVQ47386.1]
  NXY11_17070 (fragment) [UVQ49399.1]
  NXY11_09945 [UVQ48517.1]
  NXY11_03470 [UVQ47313.1]
  NXY11_16210 [UVQ44734.1]
  NXY11_14590 [UVQ44431.1]
  NXY11_23960 [UVQ46167.1]
  NXY11_11970 [UVQ48895.1]
  NXY11_03825 [UVQ47384.1]
  NXY11_06150 [UVQ47814.1]
  NXY11_17075 (fragment) [UVQ44890.1]
GH106+CBMnc+GH78
  NXY11_20330 [UVQ45490.1]
GH109
  NXY11_21760 [UVQ45757.1]
  NXY11_03430 [UVQ47306.1]
  NXY11_24890 [UVQ46338.1]
GH110
  NXY11_16240 [UVQ44740.1]
  NXY11_20380 [UVQ45500.1]
  NXY11_18425 [UVQ45137.1]
GH111
  NXY11_19480 [UVQ45337.1]
GH116
  NXY11_21275 [UVQ45664.1]
GH117
  NXY11_21855 [UVQ45776.1]
GH120
  NXY11_16290 [UVQ44750.1]
GH123
  NXY11_21595 [UVQ45726.1]
  NXY11_25515 [UVQ46445.1]
GH125
  NXY11_19195 [UVQ45282.1]
GH130
  NXY11_18295 [UVQ45114.1]
  NXY11_10290 [UVQ48580.1]
GH133
  NXY11_00220 [UVQ46721.1]
GH136
  NXY11_26545 [UVQ46630.1]
GH141
  NXY11_16130 [UVQ44718.1]
  NXY11_17170 [UVQ44906.1]
GH154
  NXY11_25570 [UVQ46454.1]
GH171
  NXY11_16730 [UVQ44832.1]
GH172
  NXY11_00585 [UVQ46785.1]
GH177
  NXY11_15140 [UVQ44533.1]
  NXY11_19680 [UVQ45367.1]
GHnc
  NXY11_20365 [UVQ45497.1]
  NXY11_15355 [UVQ44572.1]
  NXY11_19400 [UVQ45322.1]
  NXY11_19355 [UVQ45313.1]
  NXY11_22025 [UVQ45809.1]
  NXY11_19465 [UVQ45334.1]
  NXY11_22000 [UVQ45804.1]
  NXY11_12480 [UVQ48992.1]
GT1
  NXY11_16435 [UVQ44778.1]
  NXY11_20265 [UVQ45478.1]
GT2
  NXY11_10575 [UVQ48636.1]
  NXY11_09955 [UVQ48519.1]
  NXY11_26485 [UVQ46619.1]
  NXY11_02995 [UVQ47226.1]
  NXY11_03000 [UVQ47227.1]
  NXY11_20210 [UVQ45468.1]
  NXY11_09330 [UVQ48403.1]
  NXY11_19995 [UVQ45426.1]
  NXY11_09255 [UVQ48389.1]
  NXY11_20010 [UVQ45429.1]
  NXY11_09335 [UVQ48404.1]
  NXY11_13135 [UVQ49111.1]
  NXY11_20180 [UVQ45463.1]
  NXY11_20060 (fragment) [UVQ45439.1]
  NXY11_26610 [UVQ46643.1]
  NXY11_03050 [UVQ47237.1]
  NXY11_05760 [UVQ47747.1]
  NXY11_06785 [UVQ47929.1]
  NXY11_06845 [UVQ47940.1]
  NXY11_06770 [UVQ47926.1]
  NXY11_25795 [UVQ46498.1]
  NXY11_11640 [UVQ48831.1]
  NXY11_09315 [UVQ48400.1]
GT2+GT10
  NXY11_25770 [UVQ46493.1]
GT3
  NXY11_00960 [UVQ46849.1]
GT4
  NXY11_13175 (fragment) [UVQ49119.1]
  NXY11_11830 (fragment) [UVQ48869.1]
  NXY11_11810 [UVQ48865.1]
  NXY11_11845 [UVQ48872.1]
  NXY11_13285 (fragment) [UVQ49138.1]
  NXY11_06790 [UVQ49347.1]
  NXY11_20220 [UVQ45470.1]
  NXY11_03015 [UVQ47230.1]
  NXY11_00225 [UVQ46722.1]
  NXY11_11840 [UVQ48871.1]
  NXY11_06835 [UVQ47938.1]
  NXY11_03005 [UVQ47228.1]
  NXY11_11815 [UVQ48866.1]
  NXY11_13275 [UVQ49136.1]
  NXY11_09260 [UVQ48390.1]
  NXY11_03290 [UVQ47283.1]
  NXY11_13130 [UVQ49110.1]
  NXY11_03010 [UVQ47229.1]
  NXY11_13160 [UVQ49116.1]
  NXY11_10535 [UVQ48628.1]
  NXY11_13290 (fragment) [UVQ49139.1]
  NXY11_13180 (fragment) [UVQ49120.1]
GT5
  NXY11_00240 (fragment) [UVQ46724.1]
GT9
  NXY11_20230 [UVQ45471.1]
GT19
  NXY11_24350 (LpxB) [UVQ46240.1]
GT26
  NXY11_03295 [UVQ47284.1]
GT28
  NXY11_24005 (MurG) [UVQ46176.1]
GT30
  NXY11_26575 [UVQ46636.1]
GT32
  NXY11_03280 [UVQ47281.1]
GT35
  NXY11_00955 (GlgP) [UVQ46848.1]
GT51
  NXY11_07135 [UVQ47994.1]
  NXY11_04770 [UVQ47560.1]
  NXY11_10715 (PbpC) [UVQ49372.1]
GT111
  NXY11_10580 [UVQ48637.1]
GT113
  NXY11_13260 [UVQ49133.1]
GT119
  NXY11_14020 (RodA) [UVQ49274.1]
  NXY11_24000 [UVQ46175.1]
GT121
  NXY11_12390 [UVQ48977.1]
  NXY11_18505 [UVQ45152.1]
GT122
  NXY11_06805 [UVQ47932.1]
GTnc
  NXY11_03055 [UVQ47238.1]
  NXY11_09340 [UVQ48405.1]
  NXY11_20185 (fragment) [UVQ45464.1]
  NXY11_25805 [UVQ46500.1]
  NXY11_01315 [UVQ46918.1]
  NXY11_10550 [UVQ48631.1]
  NXY11_20035 [UVQ45434.1]
PL8
  NXY11_09950 [UVQ48518.1]
PL12
  NXY11_13280 [UVQ49137.1]
PL33
  NXY11_17005 [UVQ49398.1]
PL35
  NXY11_19730 [UVQ45377.1]
  NXY11_22255 [UVQ45849.1]
PL38
  NXY11_12200 [UVQ48940.1]
PLnc
  NXY11_26475 [UVQ46617.1]
CE4
  NXY11_22200 [UVQ45839.1]
CE7
  NXY11_26505 [UVQ46623.1]
CE9
  NXY11_13605 (NagA) [UVQ49196.1]
  NXY11_13610 (NagA) [UVQ49197.1]
CE11
  NXY11_00660 [UVQ46799.1]
CE20
  NXY11_23460 [UVQ46077.1]
  NXY11_21775 [UVQ45760.1]
  NXY11_21015 [UVQ45616.1]
CBM32
  NXY11_20130 [UVQ45453.1]
  NXY11_23220 [UVQ46032.1]
  NXY11_23140 [UVQ46016.1]
  NXY11_03745 [UVQ47368.1]
CBM50+CBM50
  NXY11_18880 [UVQ45223.1]
CBM50+CBM50+CBM50
  NXY11_10895 [UVQ48695.1]
CBM51
  NXY11_21860 [UVQ45777.1]
  NXY11_12170 [UVQ48934.1]
  NXY11_10330 [UVQ48588.1]
CBM67+GH78
  NXY11_10175 [UVQ48560.1]
  NXY11_15325 [UVQ44566.1]
  NXY11_21945 (fragment) [UVQ45794.1]
  NXY11_09370 [UVQ48411.1]
CBMnc
  NXY11_12445 [UVQ48986.1]
  NXY11_12400 [UVQ48978.1]
  NXY11_11395 [UVQ48784.1]
  NXY11_03785 [UVQ47376.1]
  NXY11_02810 [UVQ47196.1]
  NXY11_20760 [UVQ45568.1]
CBMnc+CBMnc+GH2
  NXY11_24625 [UVQ46289.1]
CBMnc+CBMnc+GH77
  NXY11_00015 [UVQ46687.1]
CBMnc+GH29
  NXY11_23035 [UVQ45997.1]
CBMnc+GH78
  NXY11_14585 [UVQ44430.1]
  NXY11_23955 [UVQ46166.1]
  NXY11_21960 [UVQ45797.1]
  NXY11_21955 [UVQ45796.1]
CBMnc+GHnc
  NXY11_19500 [UVQ45341.1]

The entry described above is Parabacteroides faecis BFG-489.